7,8-dihydroneopterin triphosphate biosynthesis in Ananas comosus

Class: Cofactor biosynthesis. Proteins placed by automatic annotation (unreviewed entries).

Other members. Genes: LOC109711089 (A0A6P5F1P0)
